1,6-anhydro-N-acetylmuramate degradation in Thioflexithrix psekupsensis

Class: Amino-sugar metabolism. Proteins placed by automatic annotation (unreviewed entries).

Member: anhydro-N-acetylmuramic acid kinase (EC 2.7.1.170). Genes: anmK (TPSD3_13075, A0A251X3I8)
  1,6-anhydro-N-acetyl-beta-muramate + ATP + H2O = N-acetyl-D-muramate 6-phosphate + ADP + H(+) [RHEA:24952]
